A KEGG organism pathway
Organism: Rhinopithecus roxellana (golden snub-nosed monkey) (Eukaryotes > Animals > Mammals > Primates)
Derived from the reference map by orthology, which does not show that the pathway is active here.

[Reactions]
  2-Oxo-3-hydroxy-4-phosphobutanoate <=> O-Phospho-4-hydroxy-L-threonine. O-Phospho-4-hydroxy-L-threonine + 2-Oxoglutarate <=> 2-Oxo-3-hydroxy-4-phosphobutanoate + L-Glutamate (R05085, EC 2.6.1.52). Catalysed by phosphoserine aminotransferase: PSAT1 (104663310).
  Pyridoxine phosphate => Pyridoxal phosphate. Pyridoxine phosphate + Oxygen <=> Hydrogen peroxide + Pyridoxal phosphate (R00278, EC 1.4.3.5). Catalysed by pyridoxamine 5'-phosphate oxidase: PNPO (104658173).
  Pyridoxal => Pyridoxal phosphate. ATP + Pyridoxal <=> ADP + Pyridoxal phosphate (R00174, EC 2.7.1.35). Catalysed by pyridoxine kinase: PDXK (104665957).
  Pyridoxal phosphate => Pyridoxal. Pyridoxal phosphate + H2O <=> Pyridoxal + Orthophosphate (R00173, EC 3.1.3.74). Catalysed by pyridoxal phosphate phosphatase PHOSPHO2: PHOSPHO2 (104655044).
  Pyridoxal => 4-Pyridoxate. Pyridoxal + Oxygen + H2O <=> 4-Pyridoxate + Hydrogen peroxide (R01709, EC 1.2.3.1). Catalysed by aldehyde oxidase: 104670351, 104670357, 104670457.
  Pyridoxine <=> Pyridoxal. Pyridoxine + Oxygen <=> Pyridoxal + Hydrogen peroxide (R01711, EC 1.4.3.5). Catalysed by pyridoxamine 5'-phosphate oxidase: PNPO.
  Pyridoxine => Pyridoxine phosphate. ATP + Pyridoxine <=> ADP + Pyridoxine phosphate (R01909, EC 2.7.1.35). Catalysed by pyridoxine kinase: PDXK.
  Pyridoxine phosphate => Pyridoxine. Pyridoxine + Orthophosphate <=> Pyridoxine phosphate + H2O (R01911, EC 3.1.3.74). Catalysed by pyridoxal phosphate phosphatase PHOSPHO2: PHOSPHO2.
  Pyridoxamine phosphate => Pyridoxal phosphate. Pyridoxamine phosphate + H2O + Oxygen <=> Pyridoxal phosphate + Ammonia + Hydrogen peroxide (R00277, EC 1.4.3.5). Catalysed by pyridoxamine 5'-phosphate oxidase: PNPO.
  Pyridoxamine <=> Pyridoxal. Pyridoxamine + H2O + Oxygen <=> Pyridoxal + Ammonia + Hydrogen peroxide (R01710, EC 1.4.3.5). Catalysed by pyridoxamine 5'-phosphate oxidase: PNPO.
  Pyridoxamine => Pyridoxamine phosphate. ATP + Pyridoxamine <=> ADP + Pyridoxamine phosphate (R02493, EC 2.7.1.35). Catalysed by pyridoxine kinase: PDXK.
  Pyridoxamine phosphate => Pyridoxamine. Pyridoxamine + Orthophosphate <=> Pyridoxamine phosphate + H2O (R02494, EC 3.1.3.74). Catalysed by pyridoxal phosphate phosphatase PHOSPHO2: PHOSPHO2.

[Compounds on the reference map, across all species]
Pyridoxal phosphate; L-Glutamine; D-Ribose 5-phosphate; D-Glyceraldehyde 3-phosphate; Succinate semialdehyde; Pyridoxal; Glycolaldehyde; D-Erythrose 4-phosphate; Pyridoxine; Pyridoxamine; Pyridoxine phosphate; Pyridoxamine phosphate; 4-Pyridoxate; 4-Pyridoxolactone; 2-(Acetamidomethylene)succinate; 3-Hydroxy-2-methylpyridine-5-carboxylate; 4-Phospho-D-erythronate; 2-(Hydroxymethyl)-4-oxobutanoate; 3-Hydroxy-2-methylpyridine-4,5-dicarboxylate; 2-(Hydroxymethyl)-3-(acetamidomethylene)succinate; 3-Hydroxy-4-hydroxymethyl-2-methylpyridine-5-carboxylate; 2-Methyl-3-hydroxy-5-formylpyridine-4-carboxylate; Isopyridoxal; 5-Pyridoxolactone; 2-Oxo-3-hydroxy-4-phosphobutanoate; O-Phospho-4-hydroxy-L-threonine; 4-Hydroxy-L-threonine; 2-Amino-3-oxo-4-phosphonooxybutyrate; 3-Amino-2-oxopropyl phosphate

This pathway is Vitamin B6 metabolism - Rhinopithecus roxellana (golden snub-nosed monkey).
KEGG pathway rro00750
Class: Metabolism > Metabolism of cofactors and vitamins

[Related pathways]
  Glycolysis / Gluconeogenesis; Pentose phosphate pathway; Glyoxylate and dicarboxylate metabolism; Butanoate metabolism; Thiamine metabolism
